# Tyrosine metabolism - Mycolicibacterium tokaiense
KEGG pathway mty00350
Organism: Mycolicibacterium tokaiense (Prokaryotes > Bacteria > Actinomycetota > Mycolicibacterium)
Genes are placed on KEGG's reference pathway by orthology. The organism may not use every step.
Class: Metabolism > Amino acid metabolism

## Reactions
- L-Tyrosine <=> 3-(4-Hydroxyphenyl)pyruvate. L-Tyrosine + 2-Oxoglutarate <=> 3-(4-Hydroxyphenyl)pyruvate + L-Glutamate (R00734, EC 2.6.1.9). Catalysed by histidinol-phosphate aminotransferase: pat (MTOK_18650), MTOK_41050, hisC (MTOK_45330).
- Homogentisate => 4-Maleylacetoacetate. Homogentisate + Oxygen <=> 4-Maleylacetoacetate (R02519, EC 1.13.11.5). Catalysed by homogentisate 1,2-dioxygenase: hmgA (MTOK_37470).
- 2-Hydroxy-5-carboxymethylmuconate semialdehyde <=> 5-Carboxymethyl-2-hydroxymuconate. 2-Hydroxy-5-carboxymethylmuconate semialdehyde + NAD+ + H2O <=> 5-Carboxymethyl-2-hydroxymuconate + NADH + H+ (R04418, EC 1.2.1.60). Catalysed by 5-carboxymethyl-2-hydroxymuconic-semialdehyde dehydrogenase: MTOK_23920.
- Tyramine => 4-Hydroxyphenylacetaldehyde. Tyramine + H2O + Oxygen <=> 4-Hydroxyphenylacetaldehyde + Ammonia + Hydrogen peroxide (R02382, EC 1.4.3.21, 1.4.3.4). Catalysed by monoamine oxidase: MTOK_19220, aofH_2 (MTOK_37160), aofH_3 (MTOK_59370); primary-amine oxidase: MTOK_40310, MTOK_53120.
- 3-Fumarylpyruvate => Pyruvate + Fumarate. 3-Fumarylpyruvate + H2O <=> Fumarate + Pyruvate (R01085, EC 3.7.1.20). Catalysed by fumarylpyruvate hydrolase: MTOK_13760.
- 4-Hydroxyphenylacetaldehyde => 4-Hydroxyphenylethanol. 4-Hydroxyphenylethanol + NAD+ <=> 4-Hydroxyphenylacetaldehyde + NADH + H+ (R04304, EC 1.1.1.90). Catalysed by aryl-alcohol dehydrogenase: MTOK_38070.
- 2,4-Dihydroxyhept-2-enedioate => Succinate semialdehyde. Succinate semialdehyde + Pyruvate <=> 2,4-Dihydroxyhept-2-enedioate (R01647, EC 4.1.2.52). Catalysed by 4-hydroxy-2-oxoheptanedioate aldolase: MTOK_43130, MTOK_52440, MTOK_58100.
- Succinate semialdehyde => Succinate. Succinate semialdehyde + NAD+ + H2O <=> Succinate + NADH + H+ (R00713, EC 1.2.1.16). Catalysed by succinate-semialdehyde dehydrogenase / glutarate-semialdehyde dehydrogenase: MTOK_15540, MTOK_19100, MTOK_25400, MTOK_27770.
- Succinate semialdehyde => Succinate. Succinate semialdehyde + NADP+ + H2O <=> Succinate + NADPH + H+ (R00714, EC 1.2.1.16, 1.2.1.79). Catalysed by succinate-semialdehyde dehydrogenase / glutarate-semialdehyde dehydrogenase: MTOK_15540, MTOK_19100, MTOK_25400, MTOK_27770.
- Dopamine => 3,4-Dihydroxyphenylacetaldehyde. Dopamine + H2O + Oxygen <=> 3,4-Dihydroxyphenylacetaldehyde + Ammonia + Hydrogen peroxide (R04300, EC 1.4.3.21, 1.4.3.4). Catalysed by monoamine oxidase: MTOK_19220, aofH_2, aofH_3; primary-amine oxidase: MTOK_40310, MTOK_53120.
- 3-Methoxytyramine => 3-Methoxy-4-hydroxyphenylacetaldehyde. 3-Methoxytyramine + H2O + Oxygen <=> 3-Methoxy-4-hydroxyphenylacetaldehyde + Hydrogen peroxide + Ammonia (R04890, EC 1.4.3.4). Catalysed by monoamine oxidase: MTOK_19220, aofH_2, aofH_3.
- L-Noradrenaline => 3,4-Dihydroxymandelaldehyde. L-Noradrenaline + H2O + Oxygen <=> 3,4-Dihydroxymandelaldehyde + Ammonia + Hydrogen peroxide (R02532, EC 1.4.3.4). Catalysed by monoamine oxidase: MTOK_19220, aofH_2, aofH_3.
- L-Normetanephrine => 3-Methoxy-4-hydroxyphenylglycolaldehyde. L-Normetanephrine + H2O + Oxygen <=> 3-Methoxy-4-hydroxyphenylglycolaldehyde + Ammonia + Hydrogen peroxide (R04893, EC 1.4.3.4). Catalysed by monoamine oxidase: MTOK_19220, aofH_2, aofH_3.
- L-Adrenaline => 3,4-Dihydroxymandelaldehyde. L-Adrenaline + H2O + Oxygen <=> 3,4-Dihydroxymandelaldehyde + Methylamine + Hydrogen peroxide (R02919, EC 1.4.3.4). Catalysed by monoamine oxidase: MTOK_19220, aofH_2, aofH_3.
- L-Metanephrine => 3-Methoxy-4-hydroxyphenylglycolaldehyde. L-Metanephrine + H2O + Oxygen <=> 3-Methoxy-4-hydroxyphenylglycolaldehyde + Hydrogen peroxide + Methylamine (R04894, EC 1.4.3.4). Catalysed by monoamine oxidase: MTOK_19220, aofH_2, aofH_3.
- 3,4-Dihydroxyphenylethyleneglycol <=> 3,4-Dihydroxymandelaldehyde. 3,4-Dihydroxyphenylethyleneglycol + NAD+ <=> 3,4-Dihydroxymandelaldehyde + NADH + H+ (R04880, EC 1.1.1.1). Catalysed by S-(hydroxymethyl)glutathione dehydrogenase / alcohol dehydrogenase: MTOK_23530; acetaldehyde dehydrogenase / alcohol dehydrogenase: MTOK_19350; alcohol dehydrogenase, propanol-preferring: MTOK_27470, MTOK_37710, adhA (MTOK_50400).
